Organism: Mus musculus (translated from human by orthology)

Regulation collected from pathway and interaction resources:
Ar (Androgen receptor) regulates transcription of [this gene product] [HTRIdb; PMID 20610535]
Tp73 (Tumor protein p73) regulates transcription of [this gene product] [HTRIdb; PMID 21245298]

Target: Dtwd1
Identifier: Q9D8U7
Protein name: tRNA-uridine aminocarboxypropyltransferase 1